Gut microbiome atlas model msp_1145: Pentose and glucuronate interconversions
Organism: unclassified Lachnospiraceae (metagenomic species pangenome msp_1145)
8 reactions.
The model file names no subsystems; reactions are grouped by the subsystem or pathway that their identifiers have in BiGG, VMH, KEGG or MetaCyc, so a group may be only a fragment of its pathway.

reaction | equation | compartment | EC | gene rule | PMID
rxn00196: 2,5-dioxopentanoate:NADP+ 5-oxidoreductase | H2O + NADP + 2,5-Dioxopentanoate => NADPH + 2-Oxoglutarate + 2 H+ | cytosol | 1.2.1.26 | - | -
rxn01114: ATP:D-ribulose 5-phosphotransferase | ATP + D-Ribulose => ADP + D-Ribulose5-phosphate | cytosol | 2.7.1.16, 2.7.1.47 | - | -
rxn01199: ATP:D-xylulose 5-phosphotransferase | ATP + D-Lyxulose => ADP + D-Xylulose5-phosphate | cytosol | 2.7.1.17 | - | -
rxn04082: L-ribulose-5-phosphate 4-epimerase | L-ribulose-5-phosphate <=> D-Xylulose5-phosphate | cytosol | 5.1.3.4 | - | -
rxn01292: L-Arabinose ketol-isomerase | L-Arabinose <=> L-Ribulose | cytosol | 5.3.1.4 | - | -
rxn01763: ATP:L-ribulose 5-phosphotransferase | ATP + L-Ribulose => ADP + L-ribulose-5-phosphate | cytosol | 2.7.1.16 | - | -
rxn01775: D-Mannonate:NAD+ 5-oxidoreductase | NAD + D-Mannonate <=> NADH + H+ + D-Fructuronate | cytosol | 1.1.1.57 | - | -
rxn06005: beta-D-Glucuronoside glucuronosohydrolase | H2O + Glucuronide => Alcohol + Glucuronate | cytosol | 3.2.1.31 | - | -